Pathway: Porphyrin metabolism - Neobacillus niacini
KEGG pathway nna00860
Organism: Neobacillus niacini (Prokaryotes > Bacteria > Bacilli > Neobacillus)
Derived from the reference map by orthology, which does not show that the pathway is active here.
Only part of this genome's gene assignments is listed here.
Class: Metabolism > Metabolism of cofactors and vitamins

Porphyrins are a group of chemical compounds with the backbone ring structure consisting of four linked pyrrole units. Metal complexes of porphyrins, as well as those of corrinoids with the one-carbon shorter ring structure, play important biological roles. They include iron-containing heme, magnesium-containing chlorophyll, nickel-containing coenzyme F430 and cobalt-containing cobamide (such as vitamin B12 coenzyme) as shown in this map.

Heme biosynthesis, plants and bacteria, glutamate => heme (module M00121, partly present):
1) L-Glutamate => L-Glutamyl-tRNA(Glu). Reaction R05578.
2) L-Glutamyl-tRNA(Glu) => (S)-4-Amino-5-oxopentanoate. L-Glutamyl-tRNA(Glu) + NADPH + H+ <=> (S)-4-Amino-5-oxopentanoate + tRNA(Glu) + NADP+ (R04109, EC 1.2.1.70). Catalysed by glutamyl-tRNA reductase: hemA (ACN6MT_11940).
3) (S)-4-Amino-5-oxopentanoate => 5-Aminolevulinate. Reaction R02272.
4) 5-Aminolevulinate => Porphobilinogen. 2 5-Aminolevulinate <=> Porphobilinogen + 2 H2O (R00036, EC 4.2.1.24). Catalysed by porphobilinogen synthase: hemB (ACN6MT_11960).
5) Porphobilinogen => Hydroxymethylbilane. 4 Porphobilinogen + H2O <=> Hydroxymethylbilane + 4 Ammonia (R00084, EC 2.5.1.61). Catalysed by hydroxymethylbilane synthase: hemC (ACN6MT_11950).
6) Hydroxymethylbilane => Uroporphyrinogen III. Hydroxymethylbilane <=> Uroporphyrinogen III + H2O (R03165, EC 4.2.1.75). Catalysed by uroporphyrinogen III methyltransferase / synthase: cobA (ACN6MT_01900).
7) Uroporphyrinogen III => Coproporphyrinogen III. Uroporphyrinogen III <=> Coproporphyrinogen III + 4 CO2 (R03197, EC 4.1.1.37). Catalysed by uroporphyrinogen decarboxylase: hemE (ACN6MT_26770).
8) Coproporphyrinogen III => Protoporphyrinogen IX. Reaction R03220 or R06895.
9) Protoporphyrinogen IX => Protoporphyrin. Protoporphyrinogen IX + 3 Oxygen <=> Protoporphyrin + 3 Hydrogen peroxide (R03222, EC 1.3.3.4). Catalysed by protoporphyrinogen/coproporphyrinogen III oxidase: hemY (ACN6MT_26760).
10) Protoporphyrin => Heme. Protoporphyrin + Fe2+ <=> Heme + 2 H+ (R00310, EC 4.98.1.1). Catalysed by protoporphyrin/coproporphyrin ferrochelatase: hemH (ACN6MT_26765).

Heme biosynthesis, bacteria, glutamyl-tRNA => coproporphyrin III => heme (module M00926, partly present):
1) L-Glutamyl-tRNA(Glu) => (S)-4-Amino-5-oxopentanoate. Reaction R04109 (hemA), as in step 2 of module M00121.
2) (S)-4-Amino-5-oxopentanoate => 5-Aminolevulinate. Reaction R02272.
3) 5-Aminolevulinate => Porphobilinogen. Reaction R00036 (hemB), as in step 4 of module M00121.
4) Porphobilinogen => Hydroxymethylbilane. Reaction R00084 (hemC), as in step 5 of module M00121.
5) Hydroxymethylbilane => Uroporphyrinogen III. Reaction R03165 (cobA), as in step 6 of module M00121.
6) Uroporphyrinogen III => Coproporphyrinogen III. Reaction R03197 (hemE), as in step 7 of module M00121.
7) Coproporphyrinogen III => Coproporphyrin III. Coproporphyrinogen III + 3 Oxygen <=> Coproporphyrin III + 3 Hydrogen peroxide (R04178, EC 1.3.3.15). Catalysed by protoporphyrinogen/coproporphyrinogen III oxidase: hemY.
8) Coproporphyrin III => Fe-coproporphyrin III. Fe-coproporphyrin III + 2 H+ <=> Coproporphyrin III + Fe2+ (R11329, EC 4.99.1.9). Catalysed by protoporphyrin/coproporphyrin ferrochelatase: hemH.
9) Fe-coproporphyrin III => Heme. Reaction R11522.

Further reactions:
  Uroporphyrinogen III => Precorrin 2. 2 S-Adenosyl-L-methionine + Uroporphyrinogen III <=> 2 S-Adenosyl-L-homocysteine + Precorrin 2 (R03194, EC 2.1.1.107). Catalysed by uroporphyrin-III C-methyltransferase: cobA (ACN6MT_21225), cobA (ACN6MT_21255); uroporphyrinogen III methyltransferase / synthase: cobA.
  Adenosyl cobinamide => Adenosyl cobinamide phosphate. Adenosyl cobinamide + ATP <=> Adenosyl cobinamide phosphate + ADP (R05221, EC 2.7.1.156). Catalysed by adenosylcobinamide kinase / adenosylcobinamide-phosphate guanylyltransferase: ACN6MT_21685.
  Adenosyl cobinamide => Adenosyl cobinamide phosphate. Adenosyl cobinamide + GTP <=> Adenosyl cobinamide phosphate + GDP (R06558, EC 2.7.1.156). Catalysed by adenosylcobinamide kinase / adenosylcobinamide-phosphate guanylyltransferase: ACN6MT_21685.
  Adenosyl cobinamide phosphate => Adenosine-GDP-cobinamide. Adenosyl cobinamide phosphate + GTP <=> Adenosine-GDP-cobinamide + Diphosphate (R05222, EC 2.7.7.62). Catalysed by adenosylcobinamide kinase / adenosylcobinamide-phosphate guanylyltransferase: ACN6MT_21685.
  N1-(5-Phospho-alpha-D-ribosyl)-5,6-dimethylbenzimidazole => alpha-Ribazole. N1-(5-Phospho-alpha-D-ribosyl)-5,6-dimethylbenzimidazole + H2O <=> alpha-Ribazole + Orthophosphate (R04594, EC 3.1.3.73). Catalysed by alpha-ribazole phosphatase: ACN6MT_21670.
  Adenosine-GDP-cobinamide + alpha-Ribazole => Cobamide coenzyme. Cobamide coenzyme + GMP <=> Adenosine-GDP-cobinamide + alpha-Ribazole (R05223, EC 2.7.8.26). Catalysed by adenosylcobinamide-GDP ribazoletransferase: cobS (ACN6MT_21675).
  Uroporphyrinogen I => Coproporphyrinogen I. Uroporphyrinogen I <=> Coproporphyrinogen I + 4 CO2 (R04972, EC 4.1.1.37). Catalysed by uroporphyrinogen decarboxylase: hemE.
  Heme => Heme O. Heme + H2O + trans,trans-Farnesyl diphosphate <=> Heme O + Diphosphate (R07411, EC 2.5.1.141). Catalysed by heme o synthase: cyoE (ACN6MT_25535), cyoE (ACN6MT_28040).
